MapMan bin: Solute transport > channels > MIP family > Nodulin-26-like intrinsic protein (NIP)
Species: Solanum lycopersicum
Database: MapMan bin assignment (MapMan store resource 539)
Identifier: 24.3.1.1
Parent bin: Solute transport > channels > MIP family

Genes assigned to this bin (10):
LOC101055507, LOC101243873, LOC101244210, LOC101244673, LOC101244806, LOC101246598, LOC101252874, LOC101253463, LOC101254354, LOC101258210
